Selenocysteinyl-tRNA(Sec) biosynthesis in Borreliella japonica

Class: Aminoacyl-tRNA biosynthesis. Proteins placed by automatic annotation (unreviewed entries).

Sub-pathway: L-seryl-tRNA(Sec) from L-serine and tRNA(Sec)
Step 1 of 1: serine--tRNA ligase (EC 6.1.1.11). Genes: serS (SAMN02983004_00626, A0A1G4PLT0)
  tRNA(Ser) + L-serine + ATP = L-seryl-tRNA(Ser) + AMP + diphosphate + H(+) [RHEA:12292]
  tRNA(Sec) + L-serine + ATP = L-seryl-tRNA(Sec) + AMP + diphosphate + H(+) [RHEA:42580]
